Organism: Defluviitoga tunisiensis, genome GCF_000953715.1 (Thermotogota); 3 of 37 orthologous groups of one pathway present.

- MltE, Lytic murein transglycosylase or regulatory protein (may contain LysM/invasin domain), includes type III secretion system proteins IagB/IpgF/YsaH (COG0741): DTL3_RS01460 (WP_045087215.1, 201 aa), DTL3_RS08120 (WP_231854008.1, 308 aa)
- SctN, Flagellar biosynthesis/Type III secretion system ATPase FliI/YscN/InvC/EscN, SctN family (COG1157): DTL3_RS08100 (WP_045088276.1, 448 aa)
- SctQ, Flagellar biosynthesis/Type III secretion system protein FliN/YscQ/SpaO/HrcQ, SctQ family (COG1886): DTL3_RS00530 (WP_045087060.1, 376 aa)
Not found in this genome: FlgN (COG3418), LcrH (COG6021), LcrQ (COG6030), SctA (COG6009), SctB (COG6010), SctD (COG6011), SctE (COG5613), SctF (COG6012), SctG (COG3126), SctI (COG6013), SctJ (COG4669), SctK (COG6014), SctL (COG1317), SctO (COG6015), SctP (COG6016), SctR (COG4790), SctS (COG4794), SctT (COG4791), SctU (COG4792), SctV (COG4789), SctW (COG6017), SycN (COG6023), TyeA (COG6024), YlqH (COG2257), YopE (COG6025), YopH (COG5599), YopM (COG4886), YopP (COG6026), YopR (COG6028), YopT (COG6029), YscB (COG6020), YscE (COG6019), YscG (COG6018), YscX (COG6022)

Pathway or system: Type III secretion system.
